Lipopolysaccharide Biosynthesis / Recycling in Neisseria wadsworthii 9715
Subsystem of EMBL GEMs Neisseria wadsworthii 9715, a genome-scale metabolic model of Neisseria wadsworthii 9715. It holds 40 reactions and 23 genes.
The model file names no subsystems; reactions are grouped by the subsystem or pathway that their identifiers have in BiGG, VMH, KEGG or MetaCyc, so a group may be only a fragment of its pathway.

1. 3-deoxy -D-manno-octulosonic -acid 8-phosphate synthase (KDOPS), EC 2.5.1.55
   D-Arabinose 5-phosphate + H2O + Phosphoenolpyruvate → 3-Deoxy-D-manno-octulosonate 8-phosphate + Phosphate  (cytosol)
   Genes: WP_040667260.1

2. 3-deoxy-manno-octulosonate-8-phosphatase (KDOPP), EC 3.1.3.45
   H2O + 3-Deoxy-D-manno-octulosonate 8-phosphate → 3-Deoxy-D-manno-2-octulosonate + Phosphate  (cytosol)
   Genes: WP_040667174.1

3. 3-deoxy-manno-octulosonate cytidylyltransferase (KDOCT2), EC 2.7.7.38
   CTP + 3-Deoxy-D-manno-2-octulosonate → CMP-3-deoxy-D-manno-octulosonate + Diphosphate  (cytosol)
   Genes: WP_009116523.1

4. 3-deoxy-D-manno-octulosonic acid transferase (MOAT), EC 2.4.99.12
   CMP-3-deoxy-D-manno-octulosonate + 2,3,2'3'-Tetrakis(beta-hydroxymyristoyl)-D-glucosaminyl-1,6-beta-D-glucosamine 1,4'-bisphosphate → CMP + H+ + KDO-lipid IV(A)  (cytosol)
   Genes: WP_040667374.1

5. 3-deoxy-D-manno-octulosonic acid transferase (MOAT2), EC 2.4.99.13
   CMP-3-deoxy-D-manno-octulosonate + KDO-lipid IV(A) → CMP + H+ + KDO(2)-lipid IV(A)  (cytosol)
   Genes: WP_040667374.1

6. Endotoxin Synthesis (lauroyl transferase) (EDTXS1), EC 2.3.1.241
   Dodecanoyl-ACP (n-C12:0ACP) + KDO(2)-lipid IV(A) → Acyl carrier protein + KDO(2)-lipid IV(A) with laurate  (cytosol)
   Genes: WP_009117430.1 or WP_040667665.1

7. UDP-N-acetylglucosamine acyltransferase (UAGAAT), EC 2.3.1.129
   (R)-3-Hydroxytetradecanoyl-[acyl-carrier protein] + UDP-N-acetyl-D-glucosamine ⇌ Acyl carrier protein + UDP-3-O-(3-hydroxytetradecanoyl)-N-acetylglucosamine  (cytosol)
   Genes: WP_009117509.1 or (WP_009117440.1 and WP_009117509.1)

8. UDP-3-O-acetylglucosamine deacetylase (UHGADA), EC 3.5.1.108
   H2O + UDP-3-O-(3-hydroxytetradecanoyl)-N-acetylglucosamine → Acetate + UDP-3-O-(3-hydroxytetradecanoyl)-D-glucosamine  (cytosol)
   Genes: WP_009115317.1

9. UDP-3-O-(3-hydroxymyristoyl)glucosamine acyltransferase (U23GAAT), EC 2.3.1.191
   (R)-3-Hydroxytetradecanoyl-[acyl-carrier protein] + UDP-3-O-(3-hydroxytetradecanoyl)-D-glucosamine → Acyl carrier protein + H+ + UDP-2,3-bis(3-hydroxytetradecanoyl)glucosamine  (cytosol)
   Genes: WP_009117507.1

10. Lipid A disaccaride synthase (LPADSS), EC 2.4.1.182
   2,3-Bis(3-hydroxytetradecanoyl)-beta-D-glucosaminyl 1-phosphate + UDP-2,3-bis(3-hydroxytetradecanoyl)glucosamine → H+ + Lipid A Disaccharide + UDP  (cytosol)
   Genes: WP_040667666.1

11. Tetraacyldisaccharide 4'kinase (TDSK), EC 2.7.1.130
   ATP + Lipid A Disaccharide → ADP + H+ + 2,3,2'3'-Tetrakis(beta-hydroxymyristoyl)-D-glucosaminyl-1,6-beta-D-glucosamine 1,4'-bisphosphate  (cytosol)
   Genes: WP_009116526.1

12. UDP-sugar hydrolase (USHD), EC 3.6.1.54
   H2O + UDP-2,3-bis(3-hydroxytetradecanoyl)glucosamine → 2 H+ + 2,3-Bis(3-hydroxytetradecanoyl)-beta-D-glucosaminyl 1-phosphate + UMP  (cytosol)
   Genes: WP_009115171.1

13. Endotoxin Synthesis (myristoyl transferase) (EDTXS2), EC 2.3.1.243
   KDO(2)-lipid IV(A) with laurate + Myristoyl-ACP (n-C14:0ACP) → Acyl carrier protein + KDO(2)-lipid (A)  (cytosol)

14. Heptosyltransferase I (LPS core synthesis) (HEPT1), EC 2.4
   ADP-L-glycero-D-manno-heptose + KDO(2)-lipid (A) → ADP + H+ + Heptosyl-kdo2-lipidA  (cytosol)
   Genes: WP_009115330.1

15. Heptosyltransferase II (LPS core synthesis) (HEPT2), EC 2
   ADP-L-glycero-D-manno-heptose + Heptosyl-kdo2-lipidA → ADP + H+ + Heptosyl-heptosyl-kdo2-lipidA  (cytosol)
   Genes: WP_040667441.1

16. LPS heptose kinase I (LPS core synthesis) (HEPK1)
   ATP + Heptosyl-heptosyl-kdo2-lipidA → ADP + H+ + Phospho-heptosyl-heptosyl-kdo2-lipidA  (cytosol)

17. Heptosyltransferase III (LPS core synthesis) (HEPT3)
   ADP-L-glycero-D-manno-heptose + Phospho-heptosyl-heptosyl-kdo2-lipidA → ADP + H+ + Heptosyl-phospho-heptosyl-heptosyl-kdo2-lipidA  (cytosol)
   Genes: WP_009117454.1

18. LPS heptose kinase II (LPS core synthesis) (HEPK2)
   ATP + Heptosyl-phospho-heptosyl-heptosyl-kdo2-lipidA → ADP + H+ + Phospho-heptosyl-phospho-heptosyl-heptosyl-kdo2-lipidA  (cytosol)

19. 3-deoxy-D-manno-octulosonic acid transferase III (LPS core biosynthesis) (MOAT3C)
   CMP-3-deoxy-D-manno-octulosonate + Phospho-heptosyl-phospho-heptosyl-heptosyl-kdo2-lipidA → CMP + H+ + Kdo-phospho-heptosyl-phospho-heptosyl-heptosyl-kdo2-lipidA  (cytosol)

20. Rhamnosyltransferase I (LPS core biosynthesis) (RHAT1)
   DTDP-L-rhamnose + Kdo-phospho-heptosyl-phospho-heptosyl-heptosyl-kdo2-lipidA → DTDP + H+ + Inner core oligosaccharide lipid A (E coli)  (cytosol)

21. Glucosyltransferase I (LPS core synthesis) (GLCTR1)
   Inner core oligosaccharide lipid A (E coli) + UDPglucose → Glucosyl-inner core oligosaccharide lipid A + H+ + UDP  (cytosol)

22. Galactosyltransferase I (LPS core synthesis) (GALT1)
   Glucosyl-inner core oligosaccharide lipid A + UDPglucose → Galactosyl-glucosyl-inner core oligosaccharide lipid A + H+ + UDP  (cytosol)

23. Glucosyltransferase II (LPS core synthesis) (GLCTR2)
   Galactosyl-glucosyl-inner core oligosaccharide lipid A + UDPglucose → Glucosyl-galactosyl-glucosyl-inner core oligosaccharide lipid A + H+ + UDP  (cytosol)

24. Glucosyltransferase III (LPS core synthesis) (GLCTR3)
   Glucosyl-galactosyl-glucosyl-inner core oligosaccharide lipid A + UDPglucose → Glucosyl-glucosyl-galactosyl-glucosyl-inner core oligosaccharide lipid A + H+ + UDP  (cytosol)

25. Heptosyltransferase IV (LPS core synthesis) (HEPT4), EC 2.4.1.56
   ADP-L-glycero-D-manno-heptose + Glucosyl-glucosyl-galactosyl-glucosyl-inner core oligosaccharide lipid A → ADP + Core oligosaccharide lipid A + H+  (cytosol)

26. Core oligosaccharide lipid A transport via ABC system (periplasm) (COLIPAabcpp)
   ATP [cytosol] + Core oligosaccharide lipid A [cytosol] + H2O [cytosol] → ADP [cytosol] + H+ [cytosol] + Phosphate [cytosol] + Core oligosaccharide lipid A [periplasm]
   Genes: WP_009116378.1

27. Core oligosaccharide lipid A transport via ABC system (periplasm to extracellular) (COLIPAabctex)
   ATP [cytosol] + H2O [cytosol] + Core oligosaccharide lipid A [periplasm] → ADP [cytosol] + H+ [cytosol] + Phosphate [cytosol] + Core oligosaccharide lipid A [extracellular space]

28. Lipid A transport via ABC system (periplasm) (LIPAabcpp)
   ATP [cytosol] + H2O [cytosol] + KDO(2)-lipid (A) [cytosol] → ADP [cytosol] + H+ [cytosol] + Phosphate [cytosol] + KDO(2)-lipid (A) [periplasm]
   Genes: WP_009116378.1 or WP_040667287.1

29. Phosphoethanolamine transferase (c-C16:1) (PETNT161pp)
   KDO(2)-lipid (A) + Phosphatidylethanolamine (dihexadec-9enoyl, n-C16:1) → 1,2-Diacyl-sn-glycerol (dihexadec-9-enoyl, n-C16:1) + Phosphoethanolamine KDO(2)-lipid (A)  (periplasm)

30. Phosphoethanolamine lipid A transport via ABC system (periplasm to extracellular) (ENLIPAabctex)
   ATP [cytosol] + H2O [cytosol] + Phosphoethanolamine KDO(2)-lipid (A) [periplasm] → ADP [cytosol] + H+ [cytosol] + Phosphate [cytosol] + Phosphoethanolamine KDO(2)-lipid (A) [extracellular space]

31. Phosphoethanolamine transferase (c-C16:1) (PETNT181pp)
   KDO(2)-lipid (A) + Phosphatidylethanolamine (dioctadec-11-enoyl, n-C18:1) → 1,2-Diacyl-sn-glycerol (dioctadec-11-enoyl, n-C18:1) + Phosphoethanolamine KDO(2)-lipid (A)  (periplasm)

32. Galactosyltransferase LPS O antigen biosynthesis (OGLT)
   Undecaprenyl phosphate + UDPgalactose → UMP + Undecaprenyl-diphosphate-galactose  (cytosol)

33. Rhamnosyl transferase LPS O antigen biosynthesis (ORLT)
   DTDP-L-rhamnose + Undecaprenyl-diphosphate-galactose → DTDP + H+ + Undecaprenyl-diphosphate-galactose-rhamnose  (cytosol)

34. Mannosyl transferase LPS O antigen biosynthesis (OMLT)
   GDP-D-mannose + Undecaprenyl-diphosphate-galactose-rhamnose → GDP + H+ + Undecaprenyl-diphosphate-galactose-rhamnose-mannose  (cytosol)

35. Abequosyl transferase LPS O antigen biosynthesis (OALT)
   Undecaprenyl-diphosphate-galactose-rhamnose-mannose + CDP-abequose → CDP + H+ + Undecaprenyl diphosphate galactose-rhamnose-mannose-abequose  (cytosol)

36. Sedoheptulose 7-phosphate isomerase (S7PI), EC 5.3.1.28
   Sedoheptulose 7-phosphate → D-Glycero-D-manno-heptose 7-phosphate  (cytosol)
   Genes: WP_009115915.1 or WP_009117276.1

37. D-glycero-D-manno-heptose 7-phosphate kinase (GMHEPK)
   ATP + D-Glycero-D-manno-heptose 7-phosphate → ADP + D-Glycero-D-manno-heptose 1,7-bisphosphate + H+  (cytosol)
   Genes: WP_009116088.1 or WP_009117122.1

38. D-glycero-D-manno-heptose 1,7-bisphosphate phosphatase (GMHEPPA)
   D-Glycero-D-manno-heptose 1,7-bisphosphate + H2O → D-Glycero-D-manno-heptose 1-phosphate + Phosphate  (cytosol)

39. D-glycero-D-manno-hepose 1-phosphate adenyltransferase (GMHEPAT), EC 2.7.7.70
   ATP + D-Glycero-D-manno-heptose 1-phosphate + H+ → ADP-D-glycero-D-manno-heptose + Diphosphate  (cytosol)
   Genes: WP_009116088.1 or WP_009117122.1

40. ADP-D-glycero-D-manno-heptose epimerase (AGMHE), EC 5.1.3.20
   ADP-D-glycero-D-manno-heptose → ADP-L-glycero-D-manno-heptose  (cytosol)
   Genes: WP_009116084.1

Genes: WP_009116084.1, WP_009116378.1, WP_009117430.1, WP_040667665.1, WP_009116088.1, WP_009117122.1, WP_009115330.1, WP_040667441.1, WP_009117454.1, WP_009116523.1, WP_040667174.1, WP_040667260.1, WP_040667287.1, WP_040667666.1, WP_040667374.1, WP_009115915.1, WP_009117276.1, WP_009116526.1, WP_009117507.1, WP_009117509.1, WP_009117440.1, WP_009115317.1, WP_009115171.1